Urate degradation in Natronococcus jeotgali DSM 18795

Class: Purine metabolism. Proteins placed by automatic annotation (unreviewed entries).

Sub-pathway: (S)-allantoin from urate
Step 1 of 3: factor independent urate hydroxylase (EC 1.7.3.3). Genes: C492_10985 (L9XDT3)
  urate + O2 + H2O = 5-hydroxyisourate + H2O2 [RHEA:21368]
Step 3 of 3: 2-oxo-4-hydroxy-4-carboxy-5-ureidoimidazoline decarboxylase (EC 4.1.1.97). Genes: C492_10980 (L9XCX5)
  5-hydroxy-2-oxo-4-ureido-2,5-dihydro-1H-imidazole-5-carboxylate + H(+) = (S)-allantoin + CO2 [RHEA:26301]
